Gluconeogenesis in Candidatus Lokiarchaeum ossiferum

Genome GCA_025839675.1 (Asgardarchaeota); 3 of 6 orthologous groups present.

- PpsA, Phosphoenolpyruvate synthase/pyruvate phosphate dikinase (COG0574; EC 2.7.9.1;EC 2.7.9.2): NEF87_001080 (UYP44795.1, 803 aa), NEF87_001511 (UYP45226.1, 894 aa), NEF87_004434 (UYP48149.1, 885 aa), NEF87_004435 (UYP48150.1, 873 aa)
- PckG, Phosphoenolpyruvate carboxykinase, GTP-dependent (COG1274; EC 4.1.1.32): NEF87_004107 (UYP47822.1, 630 aa)
- SuhB, Archaeal fructose-1,6-bisphosphatase (COG0483; EC 3.1.3.11): NEF87_005017 (UYP48732.1, 291 aa)
Not found in this genome: PckA (COG1866), Fbp (COG0158), FbpC (COG3855)
